Organism: Digitaria exilis
Source: MapMan bin assignment (PLAZA 5.0)

Genes assigned to this bin (2):
- Dexi3A01G0006660
- Dexi3B01G0006630

MapMan bin: Protein biosynthesis > ribosome biogenesis > rRNA biosynthesis > ITS1 rRNA removal > pre-rRNA cleavage factor (SLX9)
Identifier: 17.1.1.8.2
Parent bin: Protein biosynthesis > ribosome biogenesis > rRNA biosynthesis > ITS1 rRNA removal
